Organism: Pustulibacterium marinum. Proteins placed by automatic annotation (unreviewed entries).

Sub-pathway: (R,R)-butane-2,3-diol from pyruvate
Step 2 of 3: acetolactate decarboxylase (EC 4.1.1.5). Genes: SAMN05216480_10619 (A0A1I7GVL6)
  (2S)-2-acetolactate + H(+) = (R)-acetoin + CO2 [RHEA:21580]

Pathway: (R,R)-butane-2,3-diol biosynthesis (polyol metabolism) in Pustulibacterium marinum.
